NAD(+) biosynthesis in Streptococcus equinus ATCC 700338

Class: Cofactor biosynthesis. Proteins placed by automatic annotation (unreviewed entries).

Sub-pathway: iminoaspartate from L-aspartate (oxidase route)
Step 1 of 1: L-aspartate oxidase (EC 1.4.3.16). Genes: nadB (HMPREF9319_1760, E0PFY7)
  L-aspartate + O2 = iminosuccinate + H2O2 [RHEA:25876]

Sub-pathway: nicotinate D-ribonucleotide from nicotinate
Step 1 of 1: nicotinate phosphoribosyltransferase (EC 6.3.4.21). Genes: pncB (HMPREF9319_0349, E0PBX6)
  5-phospho-alpha-D-ribose 1-diphosphate + nicotinate + ATP + H2O = nicotinate beta-D-ribonucleotide + ADP + phosphate + diphosphate [RHEA:36163]

Sub-pathway: quinolinate from iminoaspartate
Step 1 of 1: quinolinate synthase (EC 2.5.1.72). Genes: nadA (HMPREF9319_1761, E0PFY8)
  iminosuccinate + dihydroxyacetone phosphate = quinolinate + phosphate + 2 H2O + H(+) [RHEA:25888]

Sub-pathway: nicotinate D-ribonucleotide from quinolinate
Step 1 of 1: nicotinate-nucleotide diphosphorylase (carboxylating) (EC 2.4.2.19). Genes: nadC (HMPREF9319_1759, E0PFY6)
  nicotinate beta-D-ribonucleotide + CO2 + diphosphate = quinolinate + 5-phospho-alpha-D-ribose 1-diphosphate + 2 H(+) [RHEA:12733]

Sub-pathway: deamido-NAD(+) from nicotinate D-ribonucleotide
Step 1 of 1: nicotinate-nucleotide adenylyltransferase (EC 2.7.7.18). Genes: nadD (HMPREF9319_1670, E0PFP7)
  nicotinate beta-D-ribonucleotide + ATP + H(+) = deamido-NAD(+) + diphosphate [RHEA:22860]

Sub-pathway: NAD(+) from deamido-NAD(+) (ammonia route)
Step 1 of 1: NAD(+) synthase (EC 6.3.1.5). Genes: nadE (HMPREF9319_0350, E0PBX7)
  deamido-NAD(+) + NH4(+) + ATP = AMP + diphosphate + NAD(+) + H(+) [RHEA:21188]
